Tetrahydrofolate biosynthesis in Trichoderma harzianum CBS 226.95

Class: Cofactor biosynthesis. Proteins placed by automatic annotation (unreviewed entries).

Sub-pathway: 4-aminobenzoate from chorismate
Step 1 of 2: aminodeoxychorismate synthase (EC 2.6.1.85). Genes: M431DRAFT_77605 (A0A2T4AM04)
  chorismate + L-glutamine = 4-amino-4-deoxychorismate + L-glutamate [RHEA:11672]

Sub-pathway: 7,8-dihydrofolate from 2-amino-4-hydroxy-6-hydroxymethyl-7,8-dihydropteridine diphosphate and 4-aminobenzoate
Step 1 of 2: dihydropteroate synthase (EC 2.5.1.15); 2-amino-4-hydroxy-6-hydroxymethyldihydropteridine diphosphokinase (EC 2.7.6.3); dihydroneopterin aldolase (EC 4.1.2.25). Genes: M431DRAFT_72412 (A0A2T4AUS7)
  (7,8-dihydropterin-6-yl)methyl diphosphate + 4-aminobenzoate = 7,8-dihydropteroate + diphosphate [RHEA:19949]
  6-hydroxymethyl-7,8-dihydropterin + ATP = (7,8-dihydropterin-6-yl)methyl diphosphate + AMP + H(+) [RHEA:11412]
  7,8-dihydroneopterin = 6-hydroxymethyl-7,8-dihydropterin + glycolaldehyde [RHEA:10540]

Not placed at a step:
Other members. Genes: M431DRAFT_73849 (A0A2T4AR76)
